# Thermogenesis - Propithecus coquereli (Coquerel's sifaka)
KEGG pathway pcoq04714
Organism: Propithecus coquereli (Coquerel's sifaka) (Eukaryotes > Animals > Mammals > Primates)
Genes are placed on KEGG's reference pathway by orthology. The organism may not use every step.
Class: Organismal Systems > Environmental adaptation

Interactions and regulation (reference wiring, genes placed by orthology):
Key: -> activation, -| inhibition, => induced expression, =| repressed expression, --- binding, -+- dissociation, ..> indirect effect, -/- lost interaction, ... state change.
Triiodothyronine -| PRKAA2 group (PRKAA2, PRKAA1, PRKAB2, PRKAB1, PRKAG3, PRKAG1, PRKAG2) (indirect effect)
PRKAA2 group -| L-Noradrenaline (indirect effect)
L-Noradrenaline -> ADRB3
ADRB3 -> GNAS/105820083 [GNAS]
GNAS/105820083 [GNAS] -> ADCY1 group (ADCY1, ADCY2, ADCY3, ADCY4, ADCY5, ADCY6, ADCY7, ADCY8, ADCY9, ADCY10)
ADCY1 group -> 3',5'-Cyclic AMP
3',5'-Cyclic AMP -> PRKACA/PRKACB
PRKACA/PRKACB -> PLIN1; LIPE; CREB1 group (CREB1, CREB3L2, CREB3L1, CREB3L3, CREB3, CREB3L4, 105807372 [CREB5]); KDM3A/KDM3B; MAP3K5 (phosphorylation)
MAP3K5 -> MAP2K3 (phosphorylation)
MAP2K3 -> MAPK14 group (MAPK14, MAPK13, MAPK12, MAPK11) (phosphorylation)
MAPK14 group -> PPARGC1A; ATF2 (phosphorylation)
PPARGC1A => UCP1
ATF2 => PPARGC1A; FGF21; ZNF516; UCP1
ZNF516 --- KDM1A
KDM3A/KDM3B --- SMARCA4 group (SMARCA4, SMARCA2, SMARCB1, SMARCC1, SMARCC2, SMARCD1, SMARCD2, SMARCD3, SMARCE1, ACTB, ACTG1, ACTL6A, ACTL6B, ARID1A, ARID1B, DPF3, DPF1); PPARG
KDM3A/KDM3B => UCP1
SMARCA4 group --- PPARG
CREB1 group => ZNF516; UCP1
PLIN1 ..> LIPE
Anandamide -> CNR1
CNR1 -| ADCY1 group
2-Arachidonoylglycerol -> CNR1
PRDM16 --- ZNF516; KDM1A
Nicotine -| PRKAA2 group (indirect effect)
Estradiol-17beta -| PRKAA2 group (indirect effect)
GCG -| PRKAA2 group (indirect effect)
BMP8A -| PRKAA2 group (indirect effect)
Fatty acid -> UCP1
FGF21 -> FGFR1
FGFR1 -> FRS2
FRS2 -> GRB2
GRB2 -> SOS1/SOS2
SOS1/SOS2 -> HRAS/KRAS/NRAS
HRAS/KRAS/NRAS -> RPS6KA6 group (RPS6KA6, RPS6KA1, RPS6KA3, RPS6KA2) (indirect effect)
RPS6KA6 group -| TSC1/TSC2 (phosphorylation)
TSC1/TSC2 -| RHEB
RHEB -> RPTOR; MTOR; MLST8
MTOR --- MLST8
MTOR -> RPS6KB1/RPS6KB2 (phosphorylation)
RPS6KB1/RPS6KB2 -> RPS6/105805907 [RP-S6e]/105827009 [RP-S6e] (phosphorylation)
RPS6/105805907 [RP-S6e]/105827009 [RP-S6e] => UCP1; FGF21
RPTOR --- MTOR
KLB --- FGFR1
NPR1 -> 3',5'-Cyclic GMP
3',5'-Cyclic GMP -> PRKG1
PRKG1 -> PLIN1; LIPE; MAPK14 group (phosphorylation)
AKT1S1 -| RPTOR; MTOR

Genes:
SDHA (105823056): succinate dehydrogenase [ubiquinone] flavoprotein subunit, mitochondrial isoform X1 [K00234; EC 1.3.5.1]
SDHB (105824864): succinate dehydrogenase [ubiquinone] iron-sulfur subunit, mitochondrial [K00235; EC 1.3.5.1]
SDHD (105822197): succinate dehydrogenase [ubiquinone] cytochrome b small subunit, mitochondrial [K00237]
105827532: succinate dehydrogenase (ubiquinone) membrane anchor subunit [K00237]
105812563: cytochrome b-c1 complex subunit Rieske, mitochondrial [K00411; EC 7.1.1.8]
CYTB (6458122): cytochrome b [K00412]
105813404: ubiquinol-cytochrome c reductase cytochrome c1 subunit [K00413]
105824355: ubiquinol-cytochrome c reductase core subunit 1 [K00414]
105810895: ubiquinol-cytochrome c reductase core subunit 2 [K00415]
105814072: ubiquinol-cytochrome c reductase subunit 6 [K00416]
105809797: ubiquinol-cytochrome c reductase subunit 7 [K00417]
105816045: ubiquinol-cytochrome c reductase subunit 8 [K00418]
105810204: ubiquinol-cytochrome c reductase subunit 9 [K00419]
105811286: ubiquinol-cytochrome c reductase subunit 10 [K00420]
105826840: monoglyceride lipase-like [K01054; EC 3.1.1.23]
ACSL3 (105808735): long-chain-fatty-acid--CoA ligase 3 [K01897; EC 6.2.1.3]
ACSL1 (105810102): long-chain-fatty-acid--CoA ligase 1 isoform X1 [K01897; EC 6.2.1.3]
ACSL4 (105811184): long-chain-fatty-acid--CoA ligase 4 isoform X1 [K01897; EC 6.2.1.3]
ACSL6 (105821014): long-chain-fatty-acid--CoA ligase 6 isoform X1 [K01897; EC 6.2.1.3]
ACSL5 (105826000): long-chain-fatty-acid--CoA ligase 5 [K01897; EC 6.2.1.3]
ATP8 (6458116): ATP synthase F0 subunit 8 [K02125]
ATP6 (6458123): ATP synthase F0 subunit 6 [K02126]
ATP5PB (105822085): ATP synthase F(0) complex subunit B1, mitochondrial [K02127]
105814632: F-type H+-transporting ATPase subunit c [K02128]
ATP5MC3 (105815572): ATP synthase F(0) complex subunit C3, mitochondrial [K02128]
ATP5MC2 (105817968): ATP synthase F(0) complex subunit C2, mitochondrial [K02128]
ATP5MC1 (105824734): ATP synthase F(0) complex subunit C1, mitochondrial [K02128]
ATP5ME (105825797): ATP synthase subunit e, mitochondrial [K02129]
ATP5MF (105805997): ATP synthase subunit f, mitochondrial [K02130]
ATP5PF (105806914): ATP synthase-coupling factor 6, mitochondrial isoform X1 [K02131]
ATP5F1A (105808883): ATP synthase subunit alpha, mitochondrial [K02132]
ATP5F1B (105815718): ATP synthase subunit beta, mitochondrial [K02133; EC 7.1.2.2]
ATP5F1D (105811230): ATP synthase subunit delta, mitochondrial [K02134]
ATP5F1E (105805900): ATP synthase subunit epsilon, mitochondrial [K02135]
105807308: F-type H+-transporting ATPase subunit gamma [K02136]
ATP5F1C (105808520): ATP synthase subunit gamma, mitochondrial [K02136]
105817554: F-type H+-transporting ATPase subunit gamma [K02136]
ATP5PO (105820827): ATP synthase subunit O, mitochondrial [K02137]
ATP5PD (105824794): ATP synthase subunit d, mitochondrial [K02138]
ATP5MG (105819231): ATP synthase subunit g, mitochondrial [K02140]
COX1 (6458125): cytochrome c oxidase subunit I [K02256; EC 7.1.1.9]
105816119: protoheme IX farnesyltransferase, mitochondrial [K02257; EC 2.5.1.141]
105827499: cytochrome c oxidase assembly protein COX11, mitochondrial [K02258]
COX15 (105824326): cytochrome c oxidase assembly protein COX15 homolog isoform X1 [K02259; EC 1.17.99.9]
105808553: cytochrome c oxidase copper chaperone [K02260]
COX2 (6458115): cytochrome c oxidase subunit II [K02261]
COX3 (6458124): cytochrome c oxidase subunit III [K02262]
105812168: cytochrome c oxidase subunit 4 [K02263]
105823972: cytochrome c oxidase subunit 4 [K02263]
105827580: cytochrome c oxidase subunit 4 [K02263]
105807267: cytochrome c oxidase subunit 5a [K02264]
105808354: cytochrome c oxidase subunit 5b [K02265]
105807023: cytochrome c oxidase subunit 6a [K02266]
105815072: cytochrome c oxidase subunit 6a [K02266]
105809322: cytochrome c oxidase subunit 6b [K02267]
105816235: cytochrome c oxidase subunit 6b [K02267]
105809747: cytochrome c oxidase subunit 6c [K02268]
105811110: cytochrome c oxidase subunit 7a [K02270]
105811799: cytochrome c oxidase subunit 7a [K02270]
105816214: cytochrome c oxidase subunit 7a [K02270]
COX7A2L (105817990): cytochrome c oxidase subunit 7a [K02270]
105806701: cytochrome c oxidase subunit 7b [K02271]
105826189: cytochrome c oxidase subunit 7b [K02271]
105810742: cytochrome c oxidase subunit 7c [K02272]
105819043: cytochrome c oxidase subunit 8 [K02273]
HRAS (105816561): GTPase HRas isoform X1 [K02833]
105805907: small subunit ribosomal protein S6e [K02991]
105827009: small subunit ribosomal protein S6e [K02991]
RPS6 (105827021): 40S ribosomal protein S6 [K02991]
SOS1 (105818006): son of sevenless homolog 1 [K03099]
SOS2 (105825853): son of sevenless homolog 2 [K03099]
ND1 (6458118): NADH dehydrogenase subunit 1 [K03878; EC 7.1.1.2]
ND2 (6458121): NADH dehydrogenase subunit 2 [K03879; EC 7.1.1.2]
ND3 (6458120): NADH dehydrogenase subunit 3 [K03880; EC 7.1.1.2]
ND4 (6458127): NADH dehydrogenase subunit 4 [K03881; EC 7.1.1.2]
ND4L (6458117): NADH dehydrogenase subunit 4L [K03882; EC 7.1.1.2]
ND5 (6458126): NADH dehydrogenase subunit 5 [K03883; EC 7.1.1.2]
ND6 (6458119): NADH dehydrogenase subunit 6 [K03884; EC 7.1.1.2]
NDUFS1 (105823905): NADH-ubiquinone oxidoreductase 75 kDa subunit, mitochondrial [K03934; EC 7.1.1.2]
NDUFS2 (105806434): NADH dehydrogenase [ubiquinone] iron-sulfur protein 2, mitochondrial [K03935; EC 7.1.1.2]
NDUFS3 (105811072): NADH dehydrogenase [ubiquinone] iron-sulfur protein 3, mitochondrial [K03936; EC 7.1.1.2]
NDUFS4 (105819128): NADH dehydrogenase [ubiquinone] iron-sulfur protein 4, mitochondrial [K03937]
NDUFS5 (105812318): NADH dehydrogenase [ubiquinone] iron-sulfur protein 5 [K03938]
NDUFS6 (105824114): NADH dehydrogenase [ubiquinone] iron-sulfur protein 6, mitochondrial [K03939]
NDUFS7 (105811289): NADH dehydrogenase [ubiquinone] iron-sulfur protein 7, mitochondrial [K03940; EC 7.1.1.2]
NDUFS8 (105827413): NADH dehydrogenase [ubiquinone] iron-sulfur protein 8, mitochondrial isoform X1 [K03941; EC 7.1.1.2]
NDUFV1 (105827373): NADH dehydrogenase [ubiquinone] flavoprotein 1, mitochondrial [K03942; EC 7.1.1.2]
NDUFV2 (105813610): NADH dehydrogenase [ubiquinone] flavoprotein 2, mitochondrial [K03943; EC 7.1.1.2]
NDUFV3 (105822913): NADH dehydrogenase [ubiquinone] flavoprotein 3, mitochondrial isoform X1 [K03944]
NDUFA1 (105826272): NADH dehydrogenase [ubiquinone] 1 alpha subcomplex subunit 1 [K03945]
105809719: NADH dehydrogenase (ubiquinone) 1 alpha subcomplex subunit 2 [K03946]
NDUFA2 (105824035): NADH dehydrogenase [ubiquinone] 1 alpha subcomplex subunit 2 [K03946]
NDUFA3 (105809556): NADH dehydrogenase [ubiquinone] 1 alpha subcomplex subunit 3 [K03947]
COXFA4L2 (105816542): NADH dehydrogenase [ubiquinone] 1 alpha subcomplex subunit 4-like 2 [K03948]
NDUFA5 (105817103): NADH dehydrogenase [ubiquinone] 1 alpha subcomplex subunit 5 [K03949]
NDUFA6 (105805267): NADH dehydrogenase [ubiquinone] 1 alpha subcomplex subunit 6 [K03950]
NDUFA7 (105807952): NADH dehydrogenase [ubiquinone] 1 alpha subcomplex subunit 7 [K03951]
NDUFA8 (105826451): NADH dehydrogenase [ubiquinone] 1 alpha subcomplex subunit 8 [K03952]
NDUFA10 (105825547): NADH dehydrogenase [ubiquinone] 1 alpha subcomplex subunit 10, mitochondrial [K03954]
NDUFAB1 (105810924): acyl carrier protein, mitochondrial [K03955]
NDUFA11 (105811892): NADH dehydrogenase [ubiquinone] 1 alpha subcomplex subunit 11 [K03956]
NDUFB1 (105815301): NADH dehydrogenase [ubiquinone] 1 beta subcomplex subunit 1 [K03957]
NDUFB2 (105814705): NADH dehydrogenase [ubiquinone] 1 beta subcomplex subunit 2, mitochondrial [K03958]
NDUFB3 (105819421): NADH dehydrogenase [ubiquinone] 1 beta subcomplex subunit 3 [K03959]
NDUFB4 (105808667): NADH dehydrogenase [ubiquinone] 1 beta subcomplex subunit 4 [K03960]
NDUFB5 (105806237): NADH dehydrogenase [ubiquinone] 1 beta subcomplex subunit 5, mitochondrial [K03961]
NDUFB6 (105820631): NADH dehydrogenase [ubiquinone] 1 beta subcomplex subunit 6 [K03962]
NDUFB7 (105808983): NADH dehydrogenase [ubiquinone] 1 beta subcomplex subunit 7 [K03963]
NDUFB8 (105824308): NADH dehydrogenase [ubiquinone] 1 beta subcomplex subunit 8, mitochondrial [K03964]
NDUFB9 (105823587): NADH dehydrogenase [ubiquinone] 1 beta subcomplex subunit 9 [K03965]
NDUFB10 (105813050): NADH dehydrogenase [ubiquinone] 1 beta subcomplex subunit 10 [K03966]
NDUFC1 (105818751): NADH dehydrogenase [ubiquinone] 1 subunit C1, mitochondrial [K03967]
NDUFC2 (105815768): NADH dehydrogenase [ubiquinone] 1 subunit C2 [K03968]
ADRB3 (105815843): adrenergic receptor beta-3 [K04143]
CNR1 (105805325): cannabinoid receptor 1 isoform X1 [K04277]
PRKACA (105807940): cAMP-dependent protein kinase catalytic subunit alpha isoform X1 [K04345; EC 2.7.11.11]
PRKACB (105823839): cAMP-dependent protein kinase catalytic subunit beta isoform X1 [K04345; EC 2.7.11.11]
FGFR1 (105815854): fibroblast growth factor receptor 1 isoform X1 [K04362; EC 2.7.10.1]
GRB2 (105824793): growth factor receptor-bound protein 2 [K04364]
RPS6KA6 (105808909): LOW QUALITY PROTEIN: ribosomal protein S6 kinase alpha-6 [K04373; EC 2.7.11.1]
RPS6KA1 (105811717): ribosomal protein S6 kinase alpha-1 isoform X1 [K04373; EC 2.7.11.1]
RPS6KA3 (105816304): ribosomal protein S6 kinase alpha-3 [K04373; EC 2.7.11.1]
RPS6KA2 (105822317): ribosomal protein S6 kinase alpha-2 [K04373; EC 2.7.11.1]
MAP3K5 (105827162): mitogen-activated protein kinase kinase kinase 5 [K04426; EC 2.7.11.25]
MAP2K3 (105816099): dual specificity mitogen-activated protein kinase kinase 3 [K04432; EC 2.7.12.2]
MAPK14 (105812191): mitogen-activated protein kinase 14 [K04441; EC 2.7.11.24]
MAPK13 (105812227): mitogen-activated protein kinase 13 [K04441; EC 2.7.11.24]
MAPK12 (105813949): mitogen-activated protein kinase 12 [K04441; EC 2.7.11.24]
MAPK11 (105813961): mitogen-activated protein kinase 11 isoform X1 [K04441; EC 2.7.11.24]
ATF2 (105815570): cyclic AMP-dependent transcription factor ATF-2 isoform X1 [K04450]
105820083: neuroendocrine secretory protein 55-like [K04632]
GNAS (105820084): guanine nucleotide-binding protein G(s) subunit alpha isoforms XLas isoform X1 [K04632]
RPS6KB1 (105813657): ribosomal protein S6 kinase beta-1 [K04688; EC 2.7.11.1]
RPS6KB2 (105827360): ribosomal protein S6 kinase beta-2 [K04688; EC 2.7.11.1]
GCG (105819562): glucagon [K05259]
ACTB (105805953): actin, cytoplasmic 1 [K05692]
ACTG1 (105819999): actin, cytoplasmic 2 [K05692]
CREB1 (105823945): cyclic AMP-responsive element-binding protein 1 [K05870]
LIPE (105817511): hormone-sensitive lipase [K07188; EC 3.1.1.79]
PRKAA2 (105806302): 5'-AMP-activated protein kinase catalytic subunit alpha-2 [K07198; EC 2.7.11.31]
PRKAA1 (105814830): 5'-AMP-activated protein kinase catalytic subunit alpha-1 isoform X1 [K07198; EC 2.7.11.31]
PRKAB2 (105809631): 5'-AMP-activated protein kinase subunit beta-2 [K07199]
PRKAB1 (105815079): 5'-AMP-activated protein kinase subunit beta-1 [K07199]
PRKAG3 (105808834): 5'-AMP-activated protein kinase subunit gamma-3 [K07200]
PRKAG1 (105817615): 5'-AMP-activated protein kinase subunit gamma-1 [K07200]
PRKAG2 (105824627): 5'-AMP-activated protein kinase subunit gamma-2 [K07200]
PPARGC1A (105826255): peroxisome proliferator-activated receptor gamma coactivator 1-alpha isoform X1 [K07202]
MTOR (105824883): serine/threonine-protein kinase mTOR [K07203; EC 2.7.11.1]
RPTOR (105826235): regulatory-associated protein of mTOR [K07204]
TSC1 (105806636): hamartin [K07206]
TSC2 (105813061): tuberin isoform X1 [K07207]
RHEB (105824616): GTP-binding protein Rheb [K07208]
PRKG1 (105822725): cGMP-dependent protein kinase 1 isoform X1 [K07376; EC 2.7.11.12]
KRAS (105807545): GTPase KRas [K07827]
NRAS (105810591): GTPase NRas [K07828]
ADCY1 (105812499): adenylate cyclase type 1 [K08041; EC 4.6.1.1]
ADCY2 (105821322): adenylate cyclase type 2 [K08042; EC 4.6.1.1]
ADCY3 (105816960): adenylate cyclase type 3 [K08043; EC 4.6.1.1]
ADCY4 (105812764): adenylate cyclase type 4 [K08044; EC 4.6.1.1]
ADCY5 (105808688): adenylate cyclase type 5 [K08045; EC 4.6.1.1]
ADCY6 (105818188): adenylate cyclase type 6 [K08046; EC 4.6.1.1]
ADCY7 (105808848): adenylate cyclase type 7 [K08047; EC 4.6.1.1]
ADCY8 (105813348): adenylate cyclase type 8 isoform X1 [K08048; EC 4.6.1.1]
ADCY9 (105813177): adenylate cyclase type 9 isoform X1 [K08049; EC 4.6.1.1]
MLST8 (105813066): target of rapamycin complex subunit LST8 [K08266]
PPARG (105819019): peroxisome proliferator-activated receptor gamma [K08530]
CPT1A (105826795): LOW QUALITY PROTEIN: carnitine O-palmitoyltransferase 1, liver isoform [K08765; EC 2.3.1.21]
CPT2 (105806351): carnitine O-palmitoyltransferase 2, mitochondrial [K08766; EC 2.3.1.21]
PLIN1 (105809847): perilipin-1 [K08768]
UCP1 (105818700): mitochondrial brown fat uncoupling protein 1 [K08769]
NDUFAF3 (105818374): NADH dehydrogenase [ubiquinone] 1 alpha subcomplex assembly factor 3 [K09008]
105807372: cyclic AMP-responsive element-binding protein 5 isoform X1 [K09047]
CREB3L2 (105809025): cyclic AMP-responsive element-binding protein 3-like protein 2 [K09048]
CREB3L1 (105811104): cyclic AMP-responsive element-binding protein 3-like protein 1 [K09048]
CREB3L3 (105811984): cyclic AMP-responsive element-binding protein 3-like protein 3 [K09048]
CREB3 (105820021): cyclic AMP-responsive element-binding protein 3 [K09048]
CREB3L4 (105821904): cyclic AMP-responsive element-binding protein 3-like protein 4 [K09048]
ADCY10 (105821112): adenylate cyclase type 10 [K11265; EC 4.6.1.1]
ACTL6A (105806238): actin-like protein 6A [K11340]
NDUFB11 (105816836): NADH dehydrogenase [ubiquinone] 1 beta subcomplex subunit 11, mitochondrial [K11351]
NDUFA12 (105826090): NADH dehydrogenase [ubiquinone] 1 alpha subcomplex subunit 12 [K11352]
NDUFA13 (105818168): NADH dehydrogenase [ubiquinone] 1 alpha subcomplex subunit 13 [K11353]
SIRT6 (105811862): NAD-dependent protein deacetylase sirtuin-6 [K11416; EC 2.3.1.286]
KDM1A (105815693): lysine-specific histone demethylase 1A isoform X1 [K11450; EC 1.14.99.66]
SMARCA4 (105807809): transcription activator BRG1 isoform X1 [K11647; EC 5.6.2.-]
SMARCA2 (105817241): probable global transcription activator SNF2L2 [K11647; EC 5.6.2.-]
SMARCB1 (105810200): SWI/SNF-related matrix-associated actin-dependent regulator of chromatin subfamily B member 1 isoform X1 [K11648]
SMARCC1 (105805306): SWI/SNF complex subunit SMARCC1 [K11649]
SMARCC2 (105815979): SWI/SNF complex subunit SMARCC2 isoform X1 [K11649]
SMARCD1 (105818016): SWI/SNF-related matrix-associated actin-dependent regulator of chromatin subfamily D member 1 isoform X1 [K11650]
SMARCD2 (105823942): SWI/SNF-related matrix-associated actin-dependent regulator of chromatin subfamily D member 2 isoform X1 [K11650]
SMARCD3 (105824622): SWI/SNF-related matrix-associated actin-dependent regulator of chromatin subfamily D member 3 isoform X1 [K11650]
SMARCE1 (105822744): LOW QUALITY PROTEIN: SWI/SNF-related matrix-associated actin-dependent regulator of chromatin subfamily E member 1 [K11651]
ACTL6B (105805998): actin-like protein 6B [K11652]
ARID1A (105811715): AT-rich interactive domain-containing protein 1A isoform X1 [K11653]
ARID1B (105812410): AT-rich interactive domain-containing protein 1B isoform X1 [K11653]
NPR1 (105822004): atrial natriuretic peptide receptor 1 [K12323; EC 4.6.1.2]
NPPA (105824913): natriuretic peptides A [K12334]
NPPB (105824881): natriuretic peptide B [K12335]
FRS2 (105808403): fibroblast growth factor receptor substrate 2 [K12461]
SLC25A20 (105805259): solute carrier family 25 (mitochondrial carnitine/acylcarnitine transporter), member 20 [K15109]
KDM3A (105810281): lysine-specific demethylase 3A isoform X1 [K15601; EC 1.14.11.65]
KDM3B (105812038): lysine-specific demethylase 3B [K15601; EC 1.14.11.65]
AKT1S1 (105809369): proline-rich AKT1 substrate 1 isoform X1 [K16184]
BMP8A (105812339): bone morphogenetic protein 8A [K16622]
PNPLA2 (105816532): patatin-like phospholipase domain-containing protein 2 [K16816; EC 3.1.1.3]
105822809: mitochondrial inner membrane protein COX18 [K17797]
NDUFAF1 (105814273): complex I intermediate-associated protein 30, mitochondrial isoform X1 [K18159]
NDUFAF2 (105826637): LOW QUALITY PROTEIN: mimitin, mitochondrial [K18160]
NDUFAF4 (105824443): NADH dehydrogenase [ubiquinone] 1 alpha subcomplex assembly factor 4 [K18161]
NDUFAF5 (105807133): NADH dehydrogenase [ubiquinone] 1 alpha subcomplex assembly factor 5 [K18162; EC 2.1.1.-]
NDUFAF6 (105809735): NADH dehydrogenase (ubiquinone) complex I, assembly factor 6 [K18163]
NDUFAF7 (105818005): NADH dehydrogenase [ubiquinone] complex I, assembly factor 7 [K18164]
105812469: cytochrome c oxidase assembly factor 1 homolog [K18173]
105820260: cytochrome c oxidase assembly factor 3 homolog, mitochondrial [K18175]
105811525: cytochrome c oxidase assembly factor 4 homolog, mitochondrial [K18177]
105808340: cytochrome c oxidase assembly factor 5 isoform X1 [K18178]
105823121: cytochrome c oxidase assembly factor 6 homolog [K18179]
105806298: cytochrome c oxidase assembly factor 7 [K18180]
105816042: cytochrome c oxidase assembly protein COX14 [K18181]
105806031: cytochrome c oxidase assembly protein COX19 [K18183]
105810146: cytochrome c oxidase protein 20 homolog [K18184]
105810392: cytochrome c oxidase protein 20 homolog [K18184]
CPT1B (105813938): carnitine O-palmitoyltransferase 1, muscle isoform [K19523; EC 2.3.1.21]
CPT1C (105809371): carnitine O-palmitoyltransferase 1, brain isoform isoform X1 [K19524; EC 2.3.1.21]
DPF3 (105819770): zinc finger protein DPF3 [K22198]
DPF1 (105820519): zinc finger protein neuro-d4 isoform X1 [K22198]
KLB (105810503): beta-klotho [K22404]
PRDM16 (105824667): PR domain zinc finger protein 16 [K22410; EC 2.1.1.367]
ZNF516 (105814005): zinc finger protein 516 [K22411]
FGF21 (105809321): fibroblast growth factor 21 [K22429]
NDUFAF8 (105826231): uncharacterized protein C17orf89 homolog [K24726]
